Organism: Davidia involucrata
Source: MapMan bin assignment (PLAZA 5.0)

Genes assigned to this bin (4):
Dinv21213, Dinv29480, Dinv31681, Dinv42557

MapMan bin: Cell cycle organisation > organelle division > plastid division > FtsZ prokaryotic-tubulin filaments > component FtsZ2
Identifier: 13.6.1.1.2
Parent bin: Cell cycle organisation > organelle division > plastid division > FtsZ prokaryotic-tubulin filaments
